MapMan bin: Secondary metabolism > phenolics > flavonoid biosynthesis > anthocyanidins > anthocyanidin synthase
Species: Manihot esculenta
Database: MapMan bin assignment (MapMan store resource 540)
Identifier: 9.2.2.10.2
Parent bin: Secondary metabolism > phenolics > flavonoid biosynthesis > anthocyanidins

Genes assigned to this bin (1):
- LOC110628286 (leucoanthocyanidin dioxygenase)
